L-arginine degradation via ADI pathway in Micromonospora chokoriensis

Class: Amino-acid degradation. Proteins placed by automatic annotation (unreviewed entries).

Sub-pathway: carbamoyl phosphate from L-arginine
Step 1 of 2: arginine deiminase (EC 3.5.3.6). Genes: arcA (GA0070612_1324, A0A1C4VEE8)
  L-arginine + H2O = L-citrulline + NH4(+) [RHEA:19597]
